Riboflavin biosynthesis in Anaerococcus prevotii DSM 20548

Class: Cofactor biosynthesis. Proteins placed by automatic annotation (unreviewed entries).

Sub-pathway: 2-hydroxy-3-oxobutyl phosphate from D-ribulose 5-phosphate
Step 1 of 1: 3,4-dihydroxy-2-butanone-4-phosphate synthase (EC 4.1.99.12); GTP cyclohydrolase II (EC 3.5.4.25). Genes: ribA (Apre_1159, C7RDC2)
  D-ribulose 5-phosphate = (2S)-2-hydroxy-3-oxobutyl phosphate + formate + H(+) [RHEA:18457]
  GTP + 4 H2O = 2,5-diamino-6-hydroxy-4-(5-phosphoribosylamino)-pyrimidine + formate + 2 phosphate + 3 H(+) [RHEA:23704]

Sub-pathway: 5-amino-6-(D-ribitylamino)uracil from GTP
Step 2 of 4: diaminohydroxyphosphoribosylaminopyrimidine deaminase (EC 3.5.4.26); 5-amino-6-(5-phosphoribosylamino)uracil reductase (EC 1.1.1.193). Genes: Apre_1161 (C7RDC4)
  2,5-diamino-6-hydroxy-4-(5-phosphoribosylamino)-pyrimidine + H2O + H(+) = 5-amino-6-(5-phospho-D-ribosylamino)uracil + NH4(+) [RHEA:21868]
  5-amino-6-(5-phospho-D-ribitylamino)uracil + NADP(+) = 5-amino-6-(5-phospho-D-ribosylamino)uracil + NADPH + H(+) [RHEA:17845]

Sub-pathway: riboflavin from 2-hydroxy-3-oxobutyl phosphate and 5-amino-6-(D-ribitylamino)uracil
Step 1 of 2: 6,7-dimethyl-8-ribityllumazine synthase (EC 2.5.1.78). Genes: ribH (Apre_1158, C7RDC1)
  (2S)-2-hydroxy-3-oxobutyl phosphate + 5-amino-6-(D-ribitylamino)uracil = 6,7-dimethyl-8-(1-D-ribityl)lumazine + phosphate + 2 H2O + H(+) [RHEA:26152]
